Organism: Mus musculus (translated from human by orthology)
Evidence: text mining, prediction, high-throughput screens or automatic expansion of pathway diagrams; not curated as such by hand

Text-mined or predicted regulation:
Egr1 (Early growth response protein 1) regulates transcription of [this gene product] [PAZAR, DoRothEA confidence D; PMID 20690147]
Transcription factors without a cited paper, each regulates transcription of [this gene product]: Cebpa, Ctcf, Ets1, Foxa1, Foxp1, Gata3, Hnf4a, Prdm14, Runx1, Sox2, Spi1, Stat1, Tfap2c [PAZAR, DoRothEA confidence D]

Target: Ube2w
Identifier: Q8VDW4
Protein name: Ubiquitin-conjugating enzyme E2 W